A KEGG organism pathway
Organism: Fusobacterium polymorphum (Prokaryotes > Bacteria > Fusobacteriota > Fusobacterium)
Genes are placed on KEGG's reference pathway by orthology. The organism may not use every step.

[Reactions]
* L-Tyrosine <=> 3-(4-Hydroxyphenyl)pyruvate. L-Tyrosine + 2-Oxoglutarate <=> 3-(4-Hydroxyphenyl)pyruvate + L-Glutamate (R00734, EC 2.6.1.1). Catalysed by aspartate aminotransferase: ERS445057_01044.
* L-Tyrosine <=> Phenol. L-Tyrosine + H2O <=> Phenol + Pyruvate + Ammonia (R00728, EC 4.1.99.2). Catalysed by tyrosine phenol-lyase: tpl_1 (ERS445057_00135), tpl_3 (ERS445057_01797).

[Compounds on the reference map, across all species]
Pyruvate; Succinate; L-Tyrosine; Fumarate; Phenol; Acetoacetate; Succinate semialdehyde; 3,4-Dihydroxy-L-phenylalanine; Tyramine; Hydroquinone; Homogentisate; L-Noradrenaline; 2,5-Dihydroxybenzoate; 4-Hydroxyphenylacetate; L-Adrenaline; 4-Coumarate; Dopaquinone; 4-Maleylacetoacetate; 3,5-Diiodo-L-tyrosine; 4-Fumarylacetoacetate; 3,4-Dihydroxyphenylacetate; 3-(4-Hydroxyphenyl)pyruvate; Maleic acid; L-Dopachrome; Thyroxine; Rosmarinate; Maleylpyruvate; N-Methyltyramine; Triiodothyronine; 3-Fumarylpyruvate; 3-Iodo-L-tyrosine; 2-Oxohept-3-enedioate; 4-Chlorophenylacetate; Dopamine; 4-Hydroxyphenylacetaldehyde; (R)-3-(4-Hydroxyphenyl)lactate; 3,4-Dihydroxyphenylacetaldehyde; 3-(3,4-Dihydroxyphenyl)pyruvate; 5-Carboxy-2-oxohept-3-enedioate; 5,6-Dihydroxyindole-2-carboxylate; 5-Carboxymethyl-2-hydroxymuconate; 3-Amino-3-(4-hydroxyphenyl)propanoate; 2-Hydroxy-5-carboxymethylmuconate semialdehyde; 4-(L-Alanin-3-yl)-2-hydroxy-cis,cis-muconate 6-semialdehyde; 5-(L-Alanin-3-yl)-2-hydroxy-cis,cis-muconate 6-semialdehyde; 4-Hydroxyphenylacetyl-CoA; 2-Hydroxy-3-(4-hydroxyphenyl)propenoate; 3,4-Dihydroxyphenylethyleneglycol; 3,4-Dihydroxymandelaldehyde; 5,6-Dihydroxyindole; Indole-5,6-quinone; 3,4-Dihydroxymandelate; 3-Methoxy-4-hydroxyphenylacetaldehyde; Homovanillate; 3-Methoxy-4-hydroxyphenylglycolaldehyde; 3-Methoxy-4-hydroxymandelate; Gentisate aldehyde; 3-Methoxytyramine; L-Metanephrine; L-Normetanephrine; 3-Hydroxyphenylacetate; 3-Methoxy-4-hydroxyphenylethyleneglycol; 4-Hydroxyphenylacetylglutamic acid; p-Hydroxyphenylacetylglycine; 2-Hydroxyhepta-2,4-dienedioate; 2-Carboxy-2,3-dihydro-5,6-dihydroxyindole; 4-Hydroxyphenylethanol; Salidroside; Stizolobate; Stizolobinate; Hordenine; 2,4-Dihydroxyhept-2-enedioate; 3,4-Dihydroxyphenylpropanoate; Cysteinyldopa; Phaeomelanin; Eumelanin; 5,6-Indolequinone-2-carboxylic acid; (R)-3-(3,4-Dihydroxyphenyl)lactate; Atromentin

This pathway is Tyrosine metabolism - Fusobacterium polymorphum.
KEGG pathway fpol00350
Class: Metabolism > Amino acid metabolism

[Related pathways]
* Citrate cycle (TCA cycle); Phenylalanine metabolism; Phenylalanine, tyrosine and tryptophan biosynthesis; Pyruvate metabolism; Butanoate metabolism
